# Steroid degradation - Yersinia frederiksenii
KEGG pathway yfr00984
Organism: Yersinia frederiksenii (Prokaryotes > Bacteria > Enterobacteria > Yersinia)
Derived from the reference map by orthology, which does not show that the pathway is active here.
Class: Metabolism > Xenobiotics biodegradation and metabolism

Reactions
- 3-[(3aS,4S,5R,7aS)-5-Hydroxy-7a-methyl-1-oxooctahydro-1H-inden-4-yl]-3-oxopropanoyl-CoA => Acetyl-CoA + (3aS,4S,5R,7aS)-5-Hydroxy-7a-methyl-1-oxooctahydro-1H-indene-4-carboxyl-CoA. 3-[(3aS,4S,5R,7aS)-5-Hydroxy-7a-methyl-1-oxooctahydro-1H-inden-4-yl]-3-oxopropanoyl-CoA + CoA <=> (3aS,4S,5R,7aS)-5-Hydroxy-7a-methyl-1-oxooctahydro-1H-indene-4-carboxyl-CoA + Acetyl-CoA (R13479, EC 2.3.1.16). Catalysed by acetyl-CoA acyltransferase: fadI (AW19_1927), fadA (AW19_2937).
- 9-Carboxy-6-methyl-3,7-dioxononanoyl-CoA => Acetyl-CoA + 7-Carboxy-4-methyl-5-oxoheptanoyl-CoA. 9-Carboxy-6-methyl-3,7-dioxononanoyl-CoA + CoA <=> 7-Carboxy-4-methyl-5-oxoheptanoyl-CoA + Acetyl-CoA (R13483, EC 2.3.1.16). Catalysed by acetyl-CoA acyltransferase: fadI, fadA.
- 3,24-Dioxocholest-4-en-26-oyl-CoA => Propanoyl-CoA + 3-Oxochol-4-en-24-oyl-CoA. 3,24-Dioxocholest-4-en-26-oyl-CoA + CoA <=> 3-Oxochol-4-en-24-oyl-CoA + Propanoyl-CoA (R13467, EC 2.3.1.16). Catalysed by acetyl-CoA acyltransferase: fadI, fadA.
- 3,22-Dioxochol-4-en-24-oyl-CoA => Acetyl-CoA + 3-Oxopregnene-20-carboxyl-CoA. 3,22-Dioxochol-4-en-24-oyl-CoA + CoA <=> 3-Oxopregnene-20-carboxyl-CoA + Acetyl-CoA (R13471, EC 2.3.1.16). Catalysed by acetyl-CoA acyltransferase: fadI, fadA.
